Monobactam biosynthesis - Methylophaga pinxianii
KEGG pathway mpin00261
Organism: Methylophaga pinxianii (Prokaryotes > Bacteria > other Gammaproteobacteria > Methylophaga)
The steps and any description are KEGG's general ones. This genome's genes are matched to them by orthology.
Class: Metabolism > Biosynthesis of other secondary metabolites

Monobactams are beta-lactam antibiotics containing a monocyclic beta-lactam nucleus, which is structurally different from penicillin and cephalosporin core structures with another fused ring. This diagram shows biosynthesis of nocardicin A, a naturally occurring monobactam, via the pentapeptide formed by condensation of L-4-hydroxyphenylglycine (L-pHPG), L-arginine and L-serine. Other naturally occurring monobactams are also shown but the biosynthetic pathway is not yet fully characterized. Sulfazecin and other 3-aminomonobactamic acid derivatives are derived from serine or threonine, and tabtoxinine-beta-lactam is a phytotoxin. Aztreonam, a synthetic monobactam originally isolated as SQ 26,180 from Chromobacterium violaceum, is the first clinically used monobactam.

## Reactions
- L-Aspartate => 4-Phospho-L-aspartate. ATP + L-Aspartate <=> ADP + 4-Phospho-L-aspartate (R00480, EC 2.7.2.4). Catalysed by aspartate kinase: LGT42_009915, LGT42_011070.
- Sulfate => Adenylyl sulfate. ATP + Sulfate <=> Diphosphate + Adenylyl sulfate (R00529, EC 2.7.7.4). Catalysed by sulfate adenylyltransferase subunit 1: cysN (LGT42_013460); sulfate adenylyltransferase subunit 2: cysD (LGT42_013465).
- Pyruvate + L-Aspartate 4-semialdehyde => (2S,4S)-4-Hydroxy-2,3,4,5-tetrahydrodipicolinate. L-Aspartate 4-semialdehyde + Pyruvate <=> (2S,4S)-4-Hydroxy-2,3,4,5-tetrahydrodipicolinate + H2O (R10147, EC 4.3.3.7). Catalysed by 4-hydroxy-tetrahydrodipicolinate synthase: dapA (LGT42_007660).
- (2S,4S)-4-Hydroxy-2,3,4,5-tetrahydrodipicolinate => 2,3,4,5-Tetrahydrodipicolinate. 2,3,4,5-Tetrahydrodipicolinate + NAD+ + H2O <=> (2S,4S)-4-Hydroxy-2,3,4,5-tetrahydrodipicolinate + NADH + H+ (R04198, EC 1.17.1.8). Catalysed by 4-hydroxy-tetrahydrodipicolinate reductase: dapB (LGT42_000340).
- (2S,4S)-4-Hydroxy-2,3,4,5-tetrahydrodipicolinate => 2,3,4,5-Tetrahydrodipicolinate. 2,3,4,5-Tetrahydrodipicolinate + NADP+ + H2O <=> (2S,4S)-4-Hydroxy-2,3,4,5-tetrahydrodipicolinate + NADPH + H+ (R04199, EC 1.17.1.8). Catalysed by 4-hydroxy-tetrahydrodipicolinate reductase: dapB.

## Other genes on the map
- LGT42_007405: aspartate-semialdehyde dehydrogenase [K00133; EC 1.2.1.11]
